Organism: Camelimonas lactis. Proteins placed by automatic annotation (unreviewed entries).

Sub-pathway: heme A from heme O
Step 1 of 1: heme a synthase (EC 1.17.99.9). Genes: ctaA (EV666_101579, A0A4R2GYX0)
  Fe(II)-heme o + 2 A + H2O = Fe(II)-heme a + 2 AH2 [RHEA:63388]

Pathway: heme A biosynthesis (porphyrin-containing compound metabolism) in Camelimonas lactis.
